A KEGG organism pathway
Organism: Vulcanisaeta souniana (Prokaryotes > Archaea > Thermoproteota > Vulcanisaeta)
Projected from a reference pathway through KEGG orthologs, so not all of it need apply to this organism.
Only part of this genome's gene assignments is listed here.

[Reactions]
UDP-glucose => UDP-6-sulfoquinovose. UDP-glucose + Sulfite <=> UDP-6-sulfoquinovose + H2O (R05775, EC 3.13.1.1). Catalysed by UDP-sulfoquinovose synthase: Vsou_11060.
(2R)-3-Sulfolactate <=> 3-Sulfopyruvate. (2R)-3-Sulfolactate + NAD+ <=> 3-Sulfopyruvate + NADH + H+ (R07136, EC 1.1.1.37). Catalysed by malate dehydrogenase: Vsou_04380.

Name of this pathway: Sulfoquinovose metabolism - Vulcanisaeta souniana
KEGG pathway vso00566
